Ribosome biogenesis in eukaryotes - Galeopterus variegatus (Sunda flying lemur)
KEGG pathway gvr03008
Organism: Galeopterus variegatus (Sunda flying lemur) (Eukaryotes > Animals > Mammals > Dermoptera)
The steps and any description are KEGG's general ones. This genome's genes are matched to them by orthology.
Class: Genetic Information Processing > Translation

Genes
  103593027: ribonucleases P/MRP protein subunit POP1 [K01164; EC 3.1.26.5]
  CSNK2A2 (103592292): casein kinase II subunit alpha' isoform X1 [K03097; EC 2.7.11.1]
  CSNK2A1 (103593132): casein kinase II subunit alpha isoform X1 [K03097; EC 2.7.11.1]
  CSNK2B (103592372): casein kinase II subunit beta [K03115]
  EIF6 (103589402): translation initiation factor 6 [K03264]
  POP5 (103587794): ribonuclease P/MRP protein subunit POP5 [K03537; EC 3.1.26.5]
  POP4 (103601858): ribonuclease P protein subunit p29 isoform X1 [K03538; EC 3.1.26.5]
  RPP30 (103595040): ribonuclease P protein subunit p30 [K03539; EC 3.1.26.5]
  DROSHA (103606280): ribonuclease 3 [K03685; EC 3.1.26.3]
  103581482: nucleolar GTP-binding protein [K06943]
  GTPBP4 (103604416): nucleolar GTP-binding protein [K06943]
  RIOK1 (103596453): serine/threonine-protein kinase RIO1 isoform X1 [K07178; EC 2.7.11.1]
  RIOK2 (103607911): serine/threonine-protein kinase RIO2 [K07179; EC 2.7.11.1]
  NMD3 (103609047): 60S ribosomal export protein NMD3 [K07562]
  103583871: GTP-binding nuclear protein Ran [K07936]
  103586185: GTP-binding nuclear protein Ran-like [K07936]
  103605991: GTP-binding nuclear protein Ran [K07936]
  RCL1 (103594581): RNA 3'-terminal phosphate cyclase-like protein [K11108]
  GAR1 (103588501): H\/ACA ribonucleoprotein complex subunit 1 isoform X1 [K11128]
  NHP2 (103589037): H\/ACA ribonucleoprotein complex subunit 2 isoform X1 [K11129]
  NOP10 (103603775): H\/ACA ribonucleoprotein complex subunit 3 [K11130]
  DKC1 (103608892): H\/ACA ribonucleoprotein complex subunit 4 [K11131; EC 5.4.99.-]
  NOB1 (103586590): RNA-binding protein NOB1 [K11883]
  XRN1 (103601245): 5'-3' exoribonuclease 1 [K12618; EC 3.1.13.-]
  XRN2 (103597699): 5'-3' exoribonuclease 2 [K12619; EC 3.1.13.-]
  SNU13 (103584091): NHP2-like protein 1 [K12845]
  REXO2 (103594597): oligoribonuclease [K13288; EC 3.1.-.-]
  NXT2 (103585645): NTF2-related export protein 1/2 [K14285]
  NXT1 (103600411): NTF2-related export protein 1/2 [K14285]
  XPO1 (103601388): exportin-1 [K14290]
  NAT10 (103603436): N-acetyltransferase 10 [K14521; EC 2.3.1.-]
  RPP38 (103607030): ribonuclease P protein subunit p38 [K14523; EC 3.1.26.5]
  RPP25 (103603976): ribonuclease P protein subunit p25 [K14525; EC 3.1.26.5]
  103604925: ribonuclease P protein subunit p25 [K14525; EC 3.1.26.5]
  RPP25L (103605686): ribonuclease P protein subunit p25-like protein [K14525; EC 3.1.26.5]
  POP7 (103596933): ribonuclease P protein subunit p20 isoform X1 [K14527; EC 3.1.26.5]
  RPP40 (103587868): LOW QUALITY PROTEIN: ribonuclease P protein subunit p40 [K14530; EC 3.1.26.5]
  EFL1 (103595083): ribosome assembly protein 1 [K14536; EC 3.6.5.-]
  GNL2 (103602815): nuclear GTP-binding protein [K14537]
  GNL3 (103596446): nuclear GTP-binding protein [K14538]
  103609167: nuclear GTP-binding protein [K14538]
  LSG1 (103606107): large subunit GTPase 1 [K14539; EC 3.6.1.-]
  NOL6 (103606491): U3 small nucleolar RNA-associated protein 22 [K14544]
  RRP7A (103603045): ribosomal RNA-processing protein 7 [K14545]
  WDR43 (103585434): U3 small nucleolar RNA-associated protein 5 [K14546]
  UTP4 (103585875): U3 small nucleolar RNA-associated protein 4 [K14548]
  UTP15 (103590953): U3 small nucleolar RNA-associated protein 15 [K14549]
  HEATR1 (103591034): U3 small nucleolar RNA-associated protein 10 [K14550]
  WDR75 (103609079): NET1-associated nuclear protein 1 (U3 small nucleolar RNA-associated protein 17) [K14552]
  UTP18 (103586935): U3 small nucleolar RNA-associated protein 18 [K14553]
  103601649: U3 small nucleolar RNA-associated protein 21 [K14554]
  TBL3 (103597788): U3 small nucleolar RNA-associated protein 13 [K14555]
  WDR3 (103596717): U3 small nucleolar RNA-associated protein 12 [K14556]
  UTP6 (103601867): U3 small nucleolar RNA-associated protein 6 [K14557]
  PWP2 (103586428): periodic tryptophan protein 2 [K14558]
  103587132: U3 small nucleolar ribonucleoprotein protein MPP10 [K14559]
  IMP3 (103602243): U3 small nucleolar ribonucleoprotein protein IMP3 [K14560]
  IMP4 (103609410): U3 small nucleolar ribonucleoprotein protein IMP4 [K14561]
  TCOF1 (103585036): Treacher Collins syndrome protein [K14562]
  103590211: rRNA 2'-O-methyltransferase fibrillarin [K14563; EC 2.1.1.-]
  FBL (103598551): rRNA 2'-O-methyltransferase fibrillarin [K14563; EC 2.1.1.-]
  NOP56 (103605073): nucleolar protein 56 [K14564]
  NOP58 (103592120): nucleolar protein 58 [K14565]
  FCF1 (103586274): U3 small nucleolar RNA-associated protein 24 [K14566]
  UTP14A (103590199): U3 small nucleolar RNA-associated protein 14 [K14567]
  EMG1 (103586396): ribosomal RNA small subunit methyltransferase NEP1 [K14568; EC 2.1.1.260]
  BMS1 (103603736): ribosome biogenesis protein BMS1 [K14569]
  NVL (103597217): ribosome biogenesis ATPase [K14571]
  MDN1 (103586082): midasin [K14572]
  RBM28 (103606636): nucleolar protein 4 [K14573]
  103594305: ribosome maturation protein SBDS [K14574]
  AFG2A (103596291): ATPase family gene 2 protein homolog A [K14575]
  103582572: adenylate kinase isoenzyme 6-like [K18532; EC 2.7.4.3]
